Enzyme classification > EC_3 hydrolases > EC_3.5 hydrolase acting on carbon-nitrogen bond, other than peptide bond
Citrus clementina, MapMan bin assignment (PLAZA 5.0)

Identifier: 50.3.5
Parent bin: Enzyme classification > EC_3 hydrolases

Genes assigned to this bin (1):
- LOC18035528 (aminoacylase-1)
